Clade-specific metabolism > Brassicaceae > glucosinolate degradation
Musa acuminata, MapMan bin assignment (PLAZA 5.0)

Identifier: 30.1.2
Parent bin: Clade-specific metabolism > Brassicaceae
Child terms with annotated genes: Clade-specific metabolism > Brassicaceae > glucosinolate degradation > nitrilase (1)

Clade-specific metabolism > Brassicaceae > glucosinolate degradation > nitrilase (1):
Ma08_g13290
